Hydrogen sulfide biosynthesis in Spirilliplanes yamanashiensis

Class: Sulfur metabolism. Proteins placed by automatic annotation (unreviewed entries).

Sub-pathway: sulfite from sulfate
Step 1 of 3: sulfate adenylyltransferase (EC 2.7.7.4). Genes: cysN (Sya03_01610, A0A8J4DGE4)
  sulfate + ATP + H(+) = adenosine 5'-phosphosulfate + diphosphate [RHEA:18133]
Step 2 of 3: adenylyl-sulfate kinase (EC 2.7.1.25). Genes: sopT (Sya03_36230, A0A8J4DJW5)
  adenosine 5'-phosphosulfate + ATP = 3'-phosphoadenylyl sulfate + ADP + H(+) [RHEA:24152]
